Integrated stress response (ISR) signaling pathway - Candidatus Nanosynbacter featherlites
KEGG pathway nft04156
Organism: Candidatus Nanosynbacter featherlites (Prokaryotes > Bacteria > Bacteria incertae sedis > Nanosynbacter)
The steps and any description are KEGG's general ones. This genome's genes are matched to them by orthology.
Only part of this genome's gene assignments is listed here.
Class: Cellular Processes > Cell growth and death

Genes
  dnaK (FBF37_03340): molecular chaperone DnaK [K04043]
  groL (FBF37_00170): chaperonin GroEL [K04077; EC 5.6.1.7]
